Organism: Oryza sativa ssp. japonica
Source: MapMan bin assignment (PLAZA 5.0)

Genes assigned to this bin (1):
- LOC4347317 (serine/threonine-protein kinase PEPKR2)

MapMan bin: Protein modification > phosphorylation > CAMK protein kinase superfamily > protein kinase (PEPRK)
Identifier: 18.4.5.6
Parent bin: Protein modification > phosphorylation > CAMK protein kinase superfamily
